RNA processing > organelle machinery > RNA modification > C-to-U RNA editing > PPR-type RNA editing factor activities > RNA editing factor (PDM2)
Brachypodium distachyon, MapMan bin assignment (PLAZA 5.0)

Identifier: 16.11.3.3.4.60
Parent bin: RNA processing > organelle machinery > RNA modification > C-to-U RNA editing > PPR-type RNA editing factor activities

Genes assigned to this bin (1):
- LOC100835537 (pentatricopeptide repeat-containing protein At1g10910, chloroplastic)
